AALP_AA7G067600 targets
Arabis alpina, PlantRegMap

Method: promoter scan with the factor's binding motif, no further support

Genes with the motif in their promoter (719):
AALP_AA5G128400, AALP_AA8G474100, AALP_AA7G229300, AALP_AA7G145700, AALP_AA8G310900, AALP_AAs63728U000100, AALP_AA5G164000, AALP_AA8G270300, AALP_AA2G176400, AALP_AA4G085700, AALP_AAs54424U000300, AALP_AA6G068600, AALP_AA3G291900, AALP_AA8G191200, AALP_AAs66164U000100, AALP_AA5G091700, AALP_AA6G224300, AALP_AAs42753U000300, AALP_AAs68437U000400, AALP_AA3G070200, AALP_AA6G277700, AALP_AAs48907U000100, AALP_AAs62020U000100, AALP_AA1G251100, AALP_AA6G096600,
AALP_AA3G351400, AALP_AA6G183600, AALP_AA3G305100, AALP_AA1G058000, AALP_AA4G261100, AALP_AA5G199700, AALP_AA6G241000, AALP_AA6G113100, AALP_AA8G503500, AALP_AA2G062500, AALP_AAs54344U000100, AALP_AA6G222900, AALP_AA6G092100, AALP_AA1G342800, AALP_AA2G086700, AALP_AA1G109800, AALP_AA7G207600, AALP_AA6G233900, AALP_AA7G107400, AALP_AAs48336U000100, AALP_AA5G054600, AALP_AAs67142U000200, AALP_AA3G072700, AALP_AA6G217600, AALP_AA8G427600,
AALP_AA3G276900, AALP_AA1G214300, AALP_AA3G335300, AALP_AA7G236900, AALP_AAs54352U000100, AALP_AA7G136800, AALP_AA6G264000, AALP_AAs68615U000100, AALP_AA5G101800, AALP_AA6G133200, AALP_AA3G205100, AALP_AAs64104U000600, AALP_AA3G080300, AALP_AA2G030400, AALP_AA6G229900, AALP_AAs39002U000800, AALP_AA6G202900, AALP_AAs43195U000100, AALP_AA5G139700, AALP_AA3G031200, AALP_AA6G203800, AALP_AA1G192600, AALP_AAs49446U000100, AALP_AAs42226U000300, AALP_AA8G412800,
AALP_AA3G276600, AALP_AA4G173400, AALP_AA6G333500, AALP_AA7G202400, AALP_AA8G224400, AALP_AA7G071700, AALP_AA8G298200, AALP_AA7G043400, AALP_AA5G049900, AALP_AAs48252U001600, AALP_AA4G083400, AALP_AAs56274U000100, AALP_AA6G121600, AALP_AAs52928U000100, AALP_AA6G184000, AALP_AA6G116500, AALP_AA2G008800, AALP_AA6G198900, AALP_AA1G211000, AALP_AAs67825U000100, AALP_AA7G214600, AALP_AA3G003500, AALP_AA7G018500, AALP_AA6G099000, AALP_AA2G127600,
AALP_AA4G209400, AALP_AA3G077500, AALP_AA2G120100, AALP_AA6G299900, AALP_AA8G401700, AALP_AA3G152200, AALP_AA6G229500, AALP_AA3G247400, AALP_AA3G229400, AALP_AA8G467000, AALP_AA3G021400, AALP_AA5G019800, AALP_AA6G133700, AALP_AA2G040700, AALP_AAs42556U000800, AALP_AA4G095200, AALP_AA3G005700, AALP_AA6G222400, AALP_AA7G093200, AALP_AA1G187700, AALP_AA3G289600, AALP_AA8G288400, AALP_AAs45037U000200, AALP_AA6G113300, AALP_AA3G106100,
AALP_AA8G391100, AALP_AA1G226800, AALP_AA6G259900, AALP_AA8G362000, AALP_AA6G052400, AALP_AA4G209000, AALP_AAs65930U000100, AALP_AA6G197000, AALP_AA7G223900, AALP_AA2G109300, AALP_AA3G355300, AALP_AA2G201800, AALP_AA8G156000, AALP_AA5G168100, AALP_AA1G335500, AALP_AA8G153600, AALP_AA3G157000, AALP_AA3G231100, AALP_AAs68732U000100, AALP_AA1G190700, AALP_AA8G267100, AALP_AAs62112U000200, AALP_AA3G068000, AALP_AAs40338U000200, AALP_AA8G032200,
AALP_AA6G158700, AALP_AA5G157700, AALP_AAs55428U000400, AALP_AAs70527U000200, AALP_AA1G209300, AALP_AA8G266800, AALP_AAs71109U000200, AALP_AA5G060500, AALP_AA3G318500, AALP_AAs48252U001000, AALP_AAs42705U000100, AALP_AA1G347100, AALP_AA1G159500, AALP_AA2G040800, AALP_AA2G121400, AALP_AA8G176300, AALP_AAs73170U000100, AALP_AA8G326700, AALP_AA8G267900, AALP_AAs60498U000100, AALP_AA8G161600, AALP_AA1G315700, AALP_AA7G005800, AALP_AAs58574U000700, AALP_AA4G108800,
AALP_AA7G100200, AALP_AA7G076100, AALP_AA1G193500, AALP_AA3G077400, AALP_AA4G012200, AALP_AAs53541U000100, AALP_AA6G219900, AALP_AAs39232U000100, AALP_AA7G146000, AALP_AAs67539U000100, AALP_AAs39376U000100, AALP_AA8G492500, AALP_AA4G186600, AALP_AA5G030000, AALP_AAs57408U000300, AALP_AA1G212300, AALP_AA5G065500, AALP_AA8G037000, AALP_AA7G208300, AALP_AA8G061500, AALP_AA2G050500, AALP_AA7G152400, AALP_AA2G142400, AALP_AA8G165400, AALP_AA4G106900,
AALP_AA8G430600, AALP_AA3G153100, AALP_AA8G512600, AALP_AAs49362U000300, AALP_AA8G041700, AALP_AAs58144U000100, AALP_AA2G242200, AALP_AA5G093000, AALP_AA8G359600, AALP_AA1G053300, AALP_AA2G035900, AALP_AA8G370500, AALP_AA1G200300, AALP_AA4G156300, AALP_AAs63887U000200, AALP_AA6G348800, AALP_AA8G306500, AALP_AA4G159000, AALP_AA7G033500, AALP_AA8G298300, AALP_AA1G209200, AALP_AAs74122U000100, AALP_AA6G203100, AALP_AA8G185100, AALP_AA7G138600,
AALP_AA8G294100, AALP_AA5G130000, AALP_AA4G068500, AALP_AAs60715U001000, AALP_AA3G129200, AALP_AAs71925U000100, AALP_AA1G287200, AALP_AA8G456200, AALP_AA7G067000, AALP_AA7G124700, AALP_AA6G139000, AALP_AA5G067000, AALP_AA5G082500, AALP_AA2G069100, AALP_AA5G008300, AALP_AA4G092800, AALP_AA2G057800, AALP_AA7G139100, AALP_AA4G047100, AALP_AA1G123200, AALP_AA5G168800, AALP_AA1G002400, AALP_AA3G375200, AALP_AA3G293800, AALP_AAs55472U000100,
AALP_AA7G098800, AALP_AA5G004000, AALP_AA3G266300, AALP_AAs51720U000700, AALP_AAs63292U000100, AALP_AA1G130900, AALP_AA2G132100, AALP_AA3G273300, AALP_AAs67539U000200, AALP_AAs60522U000100, AALP_AAs67875U000300, AALP_AA2G038400, AALP_AA8G194200, AALP_AA1G217200, AALP_AA2G065500, AALP_AA8G444500, AALP_AA8G428500, AALP_AA2G000100, AALP_AA2G059900, AALP_AA2G253700, AALP_AA8G049000, AALP_AAs51720U000200, AALP_AA8G177100, AALP_AA5G168900, AALP_AA7G180200,
AALP_AA2G255200, AALP_AA4G192900, AALP_AA7G133100, AALP_AA4G167100, AALP_AA1G016800, AALP_AAs52928U000500, AALP_AAs66813U000100, AALP_AA6G039900, AALP_AAs42226U000400, AALP_AA1G239800, AALP_AA6G265300, AALP_AA6G300000, AALP_AA1G165800, AALP_AA4G112900, AALP_AAs69010U000100, AALP_AA6G333000, AALP_AAs60231U000200, AALP_AA8G485200, AALP_AA2G168700, AALP_AAs65529U000300, AALP_AAs40503U000200, AALP_AA7G136600, AALP_AA3G166300, AALP_AA1G139300, AALP_AA2G078600,
AALP_AAs73115U000100, AALP_AA8G336200, AALP_AA8G137900, AALP_AAs68695U000300, AALP_AA8G361900, AALP_AA1G180400, AALP_AA3G293600, AALP_AA8G316800, AALP_AAs62920U000300, AALP_AA3G090100, AALP_AAs60715U000700, AALP_AA1G324300, AALP_AA7G024900, AALP_AA4G193000, AALP_AA6G297800, AALP_AA2G065700, AALP_AA6G099400, AALP_AAs48252U000900, AALP_AA8G201400, AALP_AA2G019700, AALP_AA7G243400, AALP_AAs64380U000200, AALP_AA1G339500, AALP_AA8G432900, AALP_AA5G118100,
AALP_AA1G304400, AALP_AA4G073800, AALP_AA5G107300, AALP_AA4G249500, AALP_AA6G312300, AALP_AA3G290500, AALP_AA2G102900, AALP_AAs67853U000100, AALP_AA1G123800, AALP_AAs62112U000300, AALP_AA3G282600, AALP_AAs57541U000200, AALP_AAs41740U000200, AALP_AA1G284800, AALP_AA8G146300, AALP_AA5G217200, AALP_AA7G047500, AALP_AA5G093200, AALP_AAs49824U000100, AALP_AA6G220100, AALP_AA5G201500, AALP_AA8G169000, AALP_AA5G087200, AALP_AA4G063800, AALP_AA2G128100,
AALP_AA7G145900, AALP_AAs45693U000100, AALP_AAs68745U000500, AALP_AA3G098000, AALP_AAs50312U000200, AALP_AA8G256500, AALP_AAs46979U000100, AALP_AA4G232900, AALP_AA3G063300, AALP_AA6G149700, AALP_AA4G234200, AALP_AAs50394U000100, AALP_AAs65095U000200, AALP_AA8G496900, AALP_AAs66747U001100, AALP_AA8G345300, AALP_AA2G110700, AALP_AAs39044U000100, AALP_AA4G023800, AALP_AA7G055600, AALP_AA3G173900, AALP_AA7G140500, AALP_AAs67754U000100, AALP_AA1G055900, AALP_AAs67487U000300,
AALP_AA1G105300, AALP_AA4G015400, AALP_AA1G085800, AALP_AA6G234400, AALP_AAs55026U000500, AALP_AA4G006500, AALP_AAs73729U000100, AALP_AAs42001U000100, AALP_AA8G492700, AALP_AA6G150800, AALP_AA6G342000, AALP_AA3G164300, AALP_AA8G260700, AALP_AA1G328700, AALP_AA6G052200, AALP_AAs72951U000400, AALP_AA4G178900, AALP_AA2G235700, AALP_AA6G119200, AALP_AA5G011000, AALP_AA8G048900, AALP_AAs48506U000100, AALP_AA8G207600, AALP_AA3G355200, AALP_AA3G218900,
AALP_AA1G091900, AALP_AA7G132600, AALP_AA6G129000, AALP_AAs40836U000300, AALP_AA3G313100, AALP_AAs69811U000200, AALP_AAs63807U000400, AALP_AA1G318900, AALP_AAs41607U000100, AALP_AA8G271400, AALP_AA2G083000, AALP_AA3G226900, AALP_AA3G291000, AALP_AA8G294700, AALP_AA1G271200, AALP_AA2G039800, AALP_AA7G136300, AALP_AAs44113U000100, AALP_AA8G473900, AALP_AA6G297900, AALP_AA3G363400, AALP_AA4G091800, AALP_AA7G234600, AALP_AA1G242500, AALP_AA6G233600,
AALP_AA4G105900, AALP_AA4G108500, AALP_AA2G003800, AALP_AA5G192000, AALP_AA6G035700, AALP_AA8G235900, AALP_AA7G268500, AALP_AAs67670U000200, AALP_AAs42668U000200, AALP_AA7G108900, AALP_AA1G280800, AALP_AA2G128400, AALP_AAs46587U000100, AALP_AA3G102700, AALP_AA4G124600, AALP_AA6G296300, AALP_AA6G041000, AALP_AA4G251500, AALP_AA7G132100, AALP_AAs63887U000100, AALP_AAs62140U000300, AALP_AAs62920U001000, AALP_AA6G022700, AALP_AA7G278600, AALP_AAs74222U000100,
AALP_AA1G139400, AALP_AA3G320100, AALP_AA2G230200, AALP_AA1G004800, AALP_AA1G220200, AALP_AA2G228400, AALP_AA4G064000, AALP_AAs65934U000800, AALP_AA1G210200, AALP_AA2G025800, AALP_AA4G074600, AALP_AAs75054U000100, AALP_AAs43706U000100, AALP_AA7G047200, AALP_AA2G094200, AALP_AA6G125000, AALP_AA6G242500, AALP_AA1G318800, AALP_AA7G001000, AALP_AA3G286900, AALP_AA7G016100, AALP_AAs69275U000100, AALP_AA4G262900, AALP_AA5G062000, AALP_AA1G189900,
AALP_AA7G127600, AALP_AAs67532U000900, AALP_AAs62920U000700, AALP_AA2G025100, AALP_AA6G229300, AALP_AA1G323700, AALP_AAs70435U000200, AALP_AA2G242100, AALP_AAs51708U000100, AALP_AA8G194300, AALP_AA8G246000, AALP_AAs51720U000400, AALP_AA2G101300, AALP_AAs72564U000200, AALP_AA6G042000, AALP_AAs51730U000100, AALP_AA8G127600, AALP_AA6G181200, AALP_AAs43442U000100, AALP_AAs55428U000300, AALP_AAs54771U000100, AALP_AA1G123700, AALP_AA3G147500, AALP_AA8G119000, AALP_AA3G361200,
AALP_AAs63141U000100, AALP_AA8G454400, AALP_AA2G094600, AALP_AAs52895U000200, AALP_AA1G225100, AALP_AA7G038700, AALP_AAs71156U000100, AALP_AA5G057500, AALP_AAs43032U000100, AALP_AA1G324400, AALP_AAs65095U000100, AALP_AA8G347600, AALP_AA1G201200, AALP_AA5G249400, AALP_AA3G373200, AALP_AA1G293700, AALP_AA3G147200, AALP_AAs48356U000200, AALP_AA5G008500, AALP_AA6G221600, AALP_AA3G104700, AALP_AA3G292600, AALP_AA1G284700, AALP_AA1G160700, AALP_AA8G407900,
AALP_AA8G210300, AALP_AA5G293500, AALP_AA5G029800, AALP_AA8G492600, AALP_AA1G307200, AALP_AA8G184400, AALP_AA5G133400, AALP_AA7G219300, AALP_AA8G271300, AALP_AA6G014900, AALP_AA7G047300, AALP_AAs60231U000100, AALP_AAs53979U000100, AALP_AA1G005600, AALP_AA7G180100, AALP_AA8G086900, AALP_AA1G273300, AALP_AA5G272700, AALP_AA6G217800, AALP_AA6G355000, AALP_AA6G230500, AALP_AAs46448U000300, AALP_AA8G025500, AALP_AA3G131700, AALP_AA3G262100,
AALP_AA7G237700, AALP_AA7G071500, AALP_AA2G182000, AALP_AA7G127800, AALP_AA8G020200, AALP_AA7G119400, AALP_AA2G258300, AALP_AA3G204500, AALP_AA2G125600, AALP_AA7G038400, AALP_AA7G162600, AALP_AA6G023100, AALP_AA2G061000, AALP_AA3G237800, AALP_AA7G267800, AALP_AA5G212900, AALP_AAs68418U000100, AALP_AA1G061200, AALP_AA7G132700, AALP_AA8G159300, AALP_AA6G331800, AALP_AA8G118900, AALP_AAs72716U000200, AALP_AA2G052300, AALP_AA2G145700,
AALP_AA5G225600, AALP_AA6G250400, AALP_AA4G206500, AALP_AA2G135200, AALP_AA6G137500, AALP_AA2G090900, AALP_AA7G121800, AALP_AA8G491200, AALP_AA5G090300, AALP_AA5G154500, AALP_AA6G181700, AALP_AA3G335400, AALP_AA6G168100, AALP_AA5G093300, AALP_AA5G106300, AALP_AAs68745U000100, AALP_AA8G206800, AALP_AA1G067500, AALP_AA5G289400, AALP_AA5G211400, AALP_AA8G484300, AALP_AA5G110200, AALP_AA8G322500, AALP_AA6G108100, AALP_AA8G360000,
AALP_AAs39140U000200, AALP_AA5G129800, AALP_AA6G350200, AALP_AA1G071100, AALP_AA8G455600, AALP_AA5G124100, AALP_AA6G241100, AALP_AAs47721U000100, AALP_AA8G014300, AALP_AA8G035800, AALP_AA8G249200, AALP_AA8G281500, AALP_AA6G290000, AALP_AA8G055800, AALP_AA3G060500, AALP_AA7G193900, AALP_AA3G218800, AALP_AAs51542U000100, AALP_AA2G113800, AALP_AA6G320400, AALP_AA7G247300, AALP_AAs58848U000200, AALP_AA4G089900, AALP_AA8G471900, AALP_AA2G037400,
AALP_AA6G192600, AALP_AAs69127U000100, AALP_AA6G222600, AALP_AA7G054000, AALP_AA2G203000, AALP_AA3G367300, AALP_AA6G067000, AALP_AA4G261800, AALP_AA2G035600, AALP_AA7G125900, AALP_AA4G135700, AALP_AA2G186000, AALP_AA8G439200, AALP_AAs42716U000100, AALP_AAs61025U000300, AALP_AA2G181600, AALP_AAs60678U000100, AALP_AAs61025U000200, AALP_AAs70920U000100, AALP_AA2G195200, AALP_AAs67339U000100, AALP_AA5G265900, AALP_AA6G239300, AALP_AA2G218600, AALP_AAs68684U000100,
AALP_AA8G297600, AALP_AA5G181900, AALP_AA4G270700, AALP_AAs73359U000200, AALP_AA8G150600, AALP_AA5G189100, AALP_AA7G200700, AALP_AA7G115700, AALP_AA6G160500, AALP_AA1G061100, AALP_AA8G454100, AALP_AA2G204300, AALP_AA5G156000, AALP_AA2G074800, AALP_AA5G199400, AALP_AAs41929U000100, AALP_AA5G229700, AALP_AA5G071300, AALP_AA2G165800, AALP_AA5G257100, AALP_AA7G172500, AALP_AA1G162100, AALP_AA1G150200, AALP_AA1G169300, AALP_AA3G037300,
AALP_AA5G140300, AALP_AA1G193600, AALP_AA2G044800, AALP_AA8G138300, AALP_AA6G090300, AALP_AA2G029800, AALP_AA5G156200, AALP_AAs45023U000100, AALP_AA7G181000, AALP_AA6G269800, AALP_AA8G165300, AALP_AA8G185600, AALP_AA1G191700, AALP_AA3G216100, AALP_AA6G341900, AALP_AA7G083900, AALP_AA2G105400, AALP_AA3G282400, AALP_AA1G250100, AALP_AA1G128000, AALP_AA1G011000, AALP_AA5G100300, AALP_AAs52520U000200, AALP_AA1G135500, AALP_AA8G030900,
AALP_AA1G026900, AALP_AA8G412700, AALP_AA6G214500, AALP_AA2G105100, AALP_AA8G192000, AALP_AAs48501U000300, AALP_AA3G024000, AALP_AAs53775U000200, AALP_AA7G090400, AALP_AA1G022800, AALP_AA2G065600, AALP_AA7G066900, AALP_AA1G315100, AALP_AA1G011100, AALP_AA4G156700, AALP_AAs45876U000100, AALP_AA6G342100, AALP_AA1G038400, AALP_AA3G307400
